# Rbm17
Organism: Rattus norvegicus (translated from human by orthology)
Identifier: Q6AY02

Regulation collected from pathway and interaction resources:
1. Mapk8 acts on Rbm17 [PhosphoSite; PMID 17081983, 19413330, 20363803, 21406692, 21659604, 22424773, 22496350, 22615491, 23519612, 23749302, 24275569]
2. A6IP60 activates Rbm17 [PhosphoSite, RLIMS-P, SIGNOR, iPTMnet; PMID 23519612]
3. Cdk11b activates Rbm17 [SIGNOR; PMID 23519612]
4. Mapk1 acts on Rbm17 [PhosphoSite, REACH, RLIMS-P, Sparser, iPTMnet; PMID 22615491]
5. Signalling regulators without a cited paper, each acts on Rbm17: A6JJR8 [PhosphoSite]
6. Signalling regulators without a cited paper, each activates Rbm17: Akt1, Csnk2a2 [Wang]; Csnk2a1, Dyrk3, Wee1 [PhosphoNetworks, Wang]
7. Foxp3 regulates transcription of Rbm17 [HTRIdb; PMID 20554955]
8. Phosphorylation at Thr71 by Mapk1 [PhosphoSite, REACH, Sparser; PMID 22615491]; A6JJR8 [PhosphoSite]; Mapk8 [PhosphoSite]
9. Phosphorylation at Ser222 by A6IP60 [PhosphoSite, RLIMS-P, SIGNOR; PMID 23519612]; Mapk1 [PhosphoSite, REACH, RLIMS-P, Sparser; PMID 22615491]; A6JJR8 [PhosphoSite]; Mapk8 [PhosphoSite]
10. Binding partners, no direction known: A0A0G2K6P2 [HuRI, IntAct; PMID 25416956, 32296183]; A6IJI2 [HINT, HuRI, IntAct, Lit-BM-17; PMID 29021621, 35271311, 22365833, 25416956, 32296183]; A6IP03 [DIP, HINT, IntAct, LMPID, Lit-BM-17; PMID 17589525, 33961781, 35271311, 37219487, 22365833, 16376933]; Cep55 [HuRI, IntAct; PMID 25416956, 31515488, 32296183]; Sat1 [HPRD, HuRI, IntAct, SPIKE; PMID 16189514, 21516116, 25416956, 31515488, 32296183]; Sf1 [DIP, HINT, HuRI, IntAct, Lit-BM-17; PMID 17589525, 26420826, 22365833]; Sf3a2 [IntAct, SPIKE; PMID 17332742]; Sugp1 [HINT, IntAct, Lit-BM-17; PMID 35271311, 22365833]; U2surp [HINT, IntAct; PMID 33961781, 35271311, 22365833]